Pathway: Base excision repair - Geoglobus ahangari
KEGG pathway gah03410
Organism: Geoglobus ahangari (Prokaryotes > Archaea > Methanobacteriota > Geoglobus)
Genes are placed on KEGG's reference pathway by orthology. The organism may not use every step.
Class: Genetic Information Processing > Replication and repair

Genes:
  GAH_00529: DNA-{apurinic or apyrimidinic site} lyase/endonuclease III [K10773; EC 3.2.2.-, 4.2.99.18]
  GAH_00361: DNA polymerase sliding clamp subunit [K04802]
  GAH_00096: flap endonuclease 1 [K04799; EC 3.1.-.-]
  GAH_00141: DNA ligase I, ATP-dependent {dnl1} [K10747; EC 6.5.1.1, 6.5.1.6, 6.5.1.7]
  GAH_00176: uracil-DNA glycosylase, family 4 [K21929; EC 3.2.2.27]
  GAH_00709: exodeoxyribonuclease III [K01142; EC 3.1.11.2]
  GAH_01888: Endonuclease IV [K01151; EC 3.1.21.2]
  GAH_00181: Single-stranded DNA-specific exonuclease [K07462; EC 3.1.-.-]
  GAH_01104: Single-stranded DNA-specific exonuclease [K07462; EC 3.1.-.-]
  GAH_01854: Single-stranded DNA-specific exonuclease [K07462; EC 3.1.-.-]
